MapMan bin: Vesicle trafficking > retrograde trafficking > vesicle tethering > COG tethering complex > component COG1
Species: Glycine max
Database: MapMan bin assignment (MapMan store resource 533)
Identifier: 22.2.3.1.1
Parent bin: Vesicle trafficking > retrograde trafficking > vesicle tethering > COG tethering complex

Genes assigned to this bin (2):
- LOC100783456 (conserved oligomeric Golgi complex subunit 1)
- LOC100788817 (conserved oligomeric Golgi complex subunit 1)
